Streptomycin biosynthesis - Komagataeibacter nataicola
KEGG pathway kna00521
Organism: Komagataeibacter nataicola (Prokaryotes > Bacteria > Alphaproteobacteria > Komagataeibacter)
The steps and any description are KEGG's general ones. This genome's genes are matched to them by orthology.
Class: Metabolism > Biosynthesis of other secondary metabolites

Streptomycin is an aminocyclitol-aminoglycoside antibiotic produced by Streptomyces griseus. Streptomycin consists of aminocyclitol (streptidine), 6-deoxyhexose (streptose), and N-methyl-L-glucosamine moieties, which are formed by independent biosynthetic pathways. All of the moieties are derived from D-glucose. The streptidine moiety is synthesized via myo-inositol, which is then oxidized at C-1 and transaminated to give scyllo-inosamine. After phosphorylation, the compound is transamidinated by arginine. The same procedure is repeated at the C-3 position. The streptose moiety is made from D-glucose via a dTDP-glucose pathway. The exact biosynthetic route for the N-methyl-L-glucosamine moiety is unknown, though the biosynthetic gene cluster have been proposed.

## dTDP-L-Rha biosynthesis, Glc-1P => dTDP-L-Rha (module M00793, complete in this genome)
1) D-Glucose 1-phosphate => dTDP-glucose. dTTP + D-Glucose 1-phosphate <=> Diphosphate + dTDP-glucose (R02328, EC 2.7.7.24). Catalysed by glucose-1-phosphate thymidylyltransferase: B0W47_14490.
2) dTDP-glucose => dTDP-4-oxo-6-deoxy-D-glucose. dTDP-glucose <=> dTDP-4-oxo-6-deoxy-D-glucose + H2O (R06513, EC 4.2.1.46). Catalysed by dTDP-glucose 4,6-dehydratase: B0W47_14485.
3) dTDP-4-oxo-6-deoxy-D-glucose <=> dTDP-4-dehydro-beta-L-rhamnose (R06514, EC 5.1.3.13). Catalysed by dTDP-4-dehydrorhamnose 3,5-epimerase: B0W47_09190, B0W47_14395.
4) dTDP-4-dehydro-beta-L-rhamnose => dTDP-L-rhamnose. dTDP-L-rhamnose + NADP+ <=> dTDP-4-dehydro-beta-L-rhamnose + NADPH + H+ (R02777, EC 1.1.1.133). Catalysed by dTDP-4-dehydrorhamnose reductase: B0W47_14390.

## Further reactions
* D-Glucose 1-phosphate <=> D-Glucose 6-phosphate (R08639, EC 5.4.2.2). Catalysed by phosphoglucomutase: B0W47_02175.
* 1D-myo-Inositol 3-phosphate => myo-Inositol. 1D-myo-Inositol 3-phosphate + H2O <=> myo-Inositol + Orthophosphate (R01187, EC 3.1.3.25). Catalysed by myo-inositol-1(or 4)-monophosphatase: B0W47_08065, B0W47_14875.
* D-Glucose => D-Glucose 6-phosphate. ATP + D-Glucose <=> ADP + D-Glucose 6-phosphate (R00299, EC 2.7.1.2). Catalysed by glucokinase: B0W47_13800.

## Compounds on the reference map, across all species
D-Glucose; D-Glucose 6-phosphate; D-Glucose 1-phosphate; myo-Inositol; Streptomycin; dTDP-4-dehydro-beta-L-rhamnose; 2,4,6/3,5-Pentahydroxycyclohexanone; dTDP-glucose; Streptidine 6-phosphate; Streptomycin 6-phosphate; 1-Amino-1-deoxy-scyllo-inositol; Dihydrostreptomycin 6-phosphate; 1-Amino-1-deoxy-scyllo-inositol 4-phosphate; 1-Guanidino-1-deoxy-scyllo-inositol 4-phosphate; 1D-1-Guanidino-3-amino-1,3-dideoxy-scyllo-inositol; dTDP-L-rhamnose; dTDP-L-dihydrostreptose; 1D-myo-Inositol 3-phosphate; 1-Guanidino-1-deoxy-scyllo-inositol; 1D-1-Guanidino-1-deoxy-3-dehydro-scyllo-inositol; O-(1->4)-alpha-L-Dihydrostreptosyl-streptidine 6-phosphate; NDP-N-methyl-L-glucosamine; N1-Amidinostreptamine 6-phosphate; dTDP-4-oxo-6-deoxy-D-glucose

## Modules complete in this genome
* dTDP-L-Rha biosynthesis, Glc-1P => dTDP-L-Rha (M00793)

## Related pathways
* Polyketide sugar unit biosynthesis
